AGORA2 Lachnoanaerobaculum orale DSM 24553: Glyoxylate and dicarboxylate metabolism
Organism: Lachnoanaerobaculum orale DSM 24553
3 reactions and 4 genes.
Reactions are grouped by the subsystem they have in other AGORA2 strains.

1. Glyoxylate Oxidase
   glyoxylate + H2O + NAD+ → 2 H+ + NADH + oxalate(2-)  (cytoplasm)
   Genes: Lachnoanaerobaculum_orale_DSM_24553__.RAST.CDS.2431

2. lacaldehyde reductase (S-propane-1,2-diol forming), EC 1.1.1.77
   H+ + (S)-lactaldehyde + NADH ⇌ (S)-propane-1,2-diol + NAD+  (cytoplasm)
   Genes: Lachnoanaerobaculum_orale_DSM_24553__.RAST.CDS.2383

3. Phosphoglycolate Phosphatase, EC 3.1.3.18
   2-phosphonatoglycolate(3-) + H2O → glycolate + phosphate  (cytoplasm)
   Genes: Lachnoanaerobaculum_orale_DSM_24553__.RAST.CDS.2362 or Lachnoanaerobaculum_orale_DSM_24553__.RAST.CDS.848

Genes: Lachnoanaerobaculum_orale_DSM_24553__.RAST.CDS.2431, Lachnoanaerobaculum_orale_DSM_24553__.RAST.CDS.2383, Lachnoanaerobaculum_orale_DSM_24553__.RAST.CDS.2362, Lachnoanaerobaculum_orale_DSM_24553__.RAST.CDS.848